# Colanic Acid Building Blocks Biosynthesis (SMP0443248, PW459407)

Organism: Escherichia coli (strain UTI89 / UPEC)
Category: Metabolite Pathway / Metabolic
Propagated by homology from SMP0000967

## Reactions among these elements
1. β-D-Glucose 6-phosphate => Glucose 6-phosphate
2. Glucose 6-phosphate <=> α-D-glucose-1-phosphate; catalyst: phosphoglucomutase
3. α-D-glucose-1-phosphate + Uridine triphosphate + Hydrogen Ion => Pyrophosphate + Uridine diphosphate glucose; catalyst: UTP--glucose-1-phosphate uridylyltransferase

## Proteins
Phosphoglucosamine mutase; dTDP-glucose 4,6-dehydratase; Phosphoglucomutase; UTP--glucose-1-phosphate uridylyltransferase; UDP-N-acetyl-D-mannosamine dehydrogenase; Phosphocarrier protein HPr; PTS system glucose-specific EIICB component

## Genes in the diagram
glmM, ydcN, rffG, rfbB, pgm, galF, UTI89_C1598, rffD, ffh, UTI89_C0389, irp1, ptsH, UTI89_C4584, UTI89_C4585, UTI89_C4586, UTI89_C4399, crr

## Compounds and other labels in the diagram
D-Fructose; Fructose 6-phosphate; GDP-4-Dehydro-6-deoxy-D-mannose; GDP-L-fucose; Glucose 6-phosphate; Guanosine diphosphate mannose; Guanosine triphosphate; Hydrogen Ion; NAD; NADH; NADP; NADPH; Protein; Pyrophosphate; Uridine diphosphategalactose; Uridine diphosphate glucose; Uridine diphosphate glucuronic acid; Uridine triphosphate; Water; α-D-glucose-1-phosphate; α-D-mannose; α-D-mannose 1-phosphate; α-D-Mannose 6-phosphate; β-D-Glucose; β-D-Glucose 6-phosphate

## Summary
The colonic acid building blocks biosynthesis starts with a Beta-D-Glucose undergoing a transport reaction mediated by a glucose PTS permease. The permease phosphorylates the Beta-D-Glucose, producing a Beta-D-Glucose 6-phosphate. This compound can either change to an Alpha-D-Glucose 6-phosphate spontaneously or into a fructose 6-phosphate through a glucose-6-phosphate isomerase. The latter compound can also be present in E.coli through the interaction of D-fructose and a mannose PTS permease which phosphorylate the D-fructose. Fructose 6-phosphate interacts in a reversible reaction with mannose-6-phosphate isomerase in order to produce a Alpha-D-mannose 6-phosphate. This compound can also be present in E.coli through the interaction of Alpha-D-mannose and a mannose PTS permease which phosphorylates the alpha-D-mannose. Alpha-D-mannose 6-phosphate interacts in a reversible reaction with a phosphomannomutase to produce a alpha-D-mannose 1-phosphate. This compound in turn with a hydrogen ion and gtp undergoes a reaction with a mannose-1-phosphate guanylyltransferase, releasing a pyrophosphate and producing a guanosine diphosphate mannose. Guanosine diphosphate mannose interacts with gdp-mannose 4,6-dehydratase releasing a water, and gdp-4-dehydro-6-deoxy-D-mannose. This compound in turn with hydrogen ion and NADPH interact with GDP-L-fucose synthase releasing NADP and producing a GDP-L-fucose. The Alpha-D-Glucose 6-phosphate interacts in a reversible reaction with phosphoglucomutase-1 to produce a alpha-D-glucose 1-phosphate. This in turn with UTP and hydrogen ion interact with UTP--glucose-1-phosphate uridyleltransferase releasing a pyrophosphate and UDP-glucose. UDP-glucose can either interact with galactose-1-phosphate uridylyltransferase to produce a UDP-galactose or in turn with NAD and water interact with UDP-glucose 6-dehydrogenase releasing a NADH and a hydrogen ion and producing a UDP-glucuronate. GDP-L-fucose, UDP-glucose, UDP-galactose and UDP-glucuronate are sugars that need to be activated in the form of nucleotide sugar prior to their assembly into colanic acid, also known as M antigen. Colanic acid is an extracellular polysaccharide which has been linked to a cluster of 19 genes(wca).